Histidine metabolism in Yersinia aleksiciae
Subsystem of 263819.5 (emmamglass/ProbioticsAndWomensHealth), a genome-scale metabolic model of Yersinia aleksiciae. It holds 15 reactions and 22 genes.
The model file names no subsystems; reactions are grouped by the subsystem or pathway that their identifiers have in BiGG, VMH, KEGG or MetaCyc, so a group may be only a fragment of its pathway.
Gene identifiers with a prefix, such as sthr:BXT84_10405, appear to be sequence matches in KEGG and can belong to other species.

1. 4-imidazolone-5-propanoate amidohydrolase (rxn01642_c), EC 3.5.2.7
   4-Imidazolone-5-propanoate + H2O -> N-Formimino-L-glutamate  (cytosol)
   Genes: sthr:BXT84_10405 or yak:ACZ76_17705 or idi:CWC33_06410

2. N-Formimino-L-glutamate iminohydrolase (rxn01640_c), EC 3.5.3.13
   H2O + N-Formimino-L-glutamate <-> N-Formyl-L-glutamate + NH3  (cytosol)
   Genes: mno:Mnod_1040 or yak:ACZ76_17715

3. N-Formyl-L-glutamate amidohydrolase (rxn00375_c), EC 3.5.1.68
   N-Formyl-L-glutamate + H2O <-> L-Glutamate + Formate  (cytosol)
   Genes: yak:ACZ76_17700

4. 5-Amino-2-oxopentanoate:2-oxoglutarate aminotransferase (rxn38148_c), EC 2.6.1.9
   L-Glutamate + imidazole acetol-phosphate <-> 2-Oxoglutarate + L-histidinol-phosphate  (cytosol)
   Genes: yak:ACZ76_01845 or cku:UL82_00420

5. HISTIDPHOS-RXN (rxn30698_c), EC 3.1.3.15
   L-histidinol-phosphate + H2O -> Phosphate + L-Histidinol  (cytosol)
   Genes: sku:Sulku_2192 or yak:ACZ76_01850

6. Histidinol dehydrogenase (rxn19896_c), EC 1.1.1.23
   L-Histidinol + NAD <-> NADH + H+ + L-Histidinal  (cytosol)
   Genes: yak:ACZ76_01840

7. Histidinal dehydrogenase (rxn19892_c), EC 1.1.1.23
   L-Histidinal + H2O + NAD <-> L-Histidine + NADH + 2 H+  (cytosol)
   Genes: yak:ACZ76_01840

8. L-Histidine Ammonia-Lyase (Urocanate-Forming) (rxn00867_c), EC 4.3.1.3
   L-Histidine -> Urocanate + NH3  (cytosol)
   Genes: yak:ACZ76_09345 or cof:FOZ74_06770

9. 4,5-Dihydro-4-oxo-5-imidazolepropanoate hydro-lyase (rxn02085_c), EC 4.2.1.49
   4-Imidazolone-5-propanoate <-> H2O + Urocanate  (cytosol)
   Genes: yak:ACZ76_09340

10. Phosphoribosyladenosine Triphosphate:Pyrophosphate Phosphoribosyltransferase (rxn19213_c), EC 2.4.2.17
   ATP + PRPP -> PPi + H+ + Phosphoribosyl-ATP  (cytosol)
   Genes: yak:ACZ76_01835

11. Phosphoribosyl-Atp Pyrophosphatase (rxn19898_c), EC 3.6.1.31
   Phosphoribosyl-ATP + H2O -> Phosphoribosyl-AMP + PPi + 2 H+  (cytosol)
   Genes: yak:ACZ76_01870 or vff:VITFI_CDS0187

12. 1-(5-phospho-D-ribosyl)-AMP 1,6-hydrolase (rxn30697_c), EC 3.5.4.19
   H2O + Phosphoribosyl-AMP <-> phosphoribosylformiminoaicar-phosphate  (cytosol)
   Genes: yak:ACZ76_01870 or vff:VITFI_CDS0187

13. 1-(5-Phosphoribosyl)-5-[(5-Phosphoribosylamino)Methylideneamino]Imidazole-4-Carboxamide Ketol-Isomerase (rxn20608_c), EC 5.3.1.16
   phosphoribosylformiminoaicar-phosphate <-> phosphoribulosylformimino-AICAR-phosphate  (cytosol)
   Genes: yak:ACZ76_01860

14. GLUTAMIDOTRANS-RXN (rxn19830_c), EC 2.4.2.-, 4.1.3.-, 4.3.2.10
   phosphoribulosylformimino-AICAR-phosphate + L-Glutamine -> D-erythro-imidazol-glycerol-phosphate + L-Glutamate + H+ + AICAR  (cytosol)
   Genes: rsy:RSUY_05230 or bpo:BP951000_1876 or yak:ACZ76_01865 or yak:ACZ76_01855

15. D-erythro-1-(Imidazol-4-yl)glycerol 3-phosphate hydro-lyase (rxn30708_c), EC 4.2.1.19
   D-erythro-imidazol-glycerol-phosphate -> imidazole acetol-phosphate + H2O  (cytosol)
   Genes: yak:ACZ76_01850

Genes: sthr:BXT84_10405, yak:ACZ76_17705, idi:CWC33_06410, mno:Mnod_1040, yak:ACZ76_17715, yak:ACZ76_01840, yak:ACZ76_09345, cof:FOZ74_06770, yak:ACZ76_01870, vff:VITFI_CDS0187, rsy:RSUY_05230, bpo:BP951000_1876, yak:ACZ76_01865, yak:ACZ76_01855, yak:ACZ76_09340, sku:Sulku_2192, yak:ACZ76_01850, yak:ACZ76_01835, yak:ACZ76_01845, cku:UL82_00420, yak:ACZ76_01860, yak:ACZ76_17700